Fatty acid degradation - Streptomyces luomodiensis
KEGG pathway sluo00071
Organism: Streptomyces luomodiensis (Prokaryotes > Bacteria > Actinomycetota > Streptomyces)
Projected from a reference pathway through KEGG orthologs, so not all of it need apply to this organism.
Class: Metabolism > Lipid metabolism

beta-Oxidation (module M00087, complete in this genome):
1) Palmitoyl-CoA => trans-Hexadec-2-enoyl-CoA. Palmitoyl-CoA + FAD <=> trans-Hexadec-2-enoyl-CoA + FADH2 (R01279, EC 1.3.3.6, 1.3.8.7, 1.3.8.8). Catalysed by acyl-CoA oxidase: PS467_07745; acyl-CoA dehydrogenase: PS467_00705, PS467_10200; long-chain-acyl-CoA dehydrogenase: PS467_15890.
2) trans-Hexadec-2-enoyl-CoA <=> (S)-3-Hydroxyhexadecanoyl-CoA. (S)-3-Hydroxyhexadecanoyl-CoA <=> trans-Hexadec-2-enoyl-CoA + H2O (R04738, EC 4.2.1.17). Catalysed by enoyl-CoA hydratase: PS467_28605; 3-hydroxyacyl-CoA dehydrogenase / enoyl-CoA hydratase / 3-hydroxybutyryl-CoA epimerase: PS467_32860.
3) (S)-3-Hydroxyhexadecanoyl-CoA <=> 3-Oxopalmitoyl-CoA. (S)-3-Hydroxyhexadecanoyl-CoA + NAD+ <=> 3-Oxopalmitoyl-CoA + NADH + H+ (R04737, EC 1.1.1.35). Catalysed by 3-hydroxyacyl-CoA dehydrogenase / enoyl-CoA hydratase / 3-hydroxybutyryl-CoA epimerase: PS467_32860.
4) 3-Oxopalmitoyl-CoA <=> Tetradecanoyl-CoA + Acetyl-CoA. Tetradecanoyl-CoA + Acetyl-CoA <=> CoA + 3-Oxopalmitoyl-CoA (R03991, EC 2.3.1.16). Catalysed by acetyl-CoA acyltransferase: PS467_08140, PS467_08620, PS467_13320, PS467_30780.
5) Tetradecanoyl-CoA => trans-Tetradec-2-enoyl-CoA. Tetradecanoyl-CoA + FAD <=> trans-Tetradec-2-enoyl-CoA + FADH2 (R03990, EC 1.3.3.6, 1.3.8.7, 1.3.8.8). Catalysed by acyl-CoA oxidase: PS467_07745; acyl-CoA dehydrogenase: PS467_00705, PS467_10200; long-chain-acyl-CoA dehydrogenase: PS467_15890.
6) trans-Tetradec-2-enoyl-CoA <=> (S)-3-Hydroxytetradecanoyl-CoA. (S)-3-Hydroxytetradecanoyl-CoA <=> trans-Tetradec-2-enoyl-CoA + H2O (R04740, EC 4.2.1.17). Catalysed by enoyl-CoA hydratase: PS467_28605; 3-hydroxyacyl-CoA dehydrogenase / enoyl-CoA hydratase / 3-hydroxybutyryl-CoA epimerase: PS467_32860.
7) (S)-3-Hydroxytetradecanoyl-CoA <=> 3-Oxotetradecanoyl-CoA. (S)-3-Hydroxytetradecanoyl-CoA + NAD+ <=> 3-Oxotetradecanoyl-CoA + NADH (R04739, EC 1.1.1.35). Catalysed by 3-hydroxyacyl-CoA dehydrogenase / enoyl-CoA hydratase / 3-hydroxybutyryl-CoA epimerase: PS467_32860.
8) 3-Oxotetradecanoyl-CoA <=> Lauroyl-CoA + Acetyl-CoA. Lauroyl-CoA + Acetyl-CoA <=> CoA + 3-Oxotetradecanoyl-CoA (R03858, EC 2.3.1.16). Catalysed by acetyl-CoA acyltransferase: PS467_08140, PS467_08620, PS467_13320, PS467_30780.
9) Lauroyl-CoA => 2-trans-Dodecenoyl-CoA. Lauroyl-CoA + FAD <=> 2-trans-Dodecenoyl-CoA + FADH2 (R03857, EC 1.3.3.6, 1.3.8.7, 1.3.8.8). Catalysed by acyl-CoA oxidase: PS467_07745; acyl-CoA dehydrogenase: PS467_00705, PS467_10200; long-chain-acyl-CoA dehydrogenase: PS467_15890.
10) 2-trans-Dodecenoyl-CoA <=> (S)-3-Hydroxydodecanoyl-CoA. (S)-3-Hydroxydodecanoyl-CoA <=> 2-trans-Dodecenoyl-CoA + H2O (R04170, EC 4.2.1.17). Catalysed by enoyl-CoA hydratase: PS467_28605; 3-hydroxyacyl-CoA dehydrogenase / enoyl-CoA hydratase / 3-hydroxybutyryl-CoA epimerase: PS467_32860.
11) (S)-3-Hydroxydodecanoyl-CoA <=> 3-Oxododecanoyl-CoA. (S)-3-Hydroxydodecanoyl-CoA + NAD+ <=> 3-Oxododecanoyl-CoA + NADH + H+ (R04741, EC 1.1.1.35). Catalysed by 3-hydroxyacyl-CoA dehydrogenase / enoyl-CoA hydratase / 3-hydroxybutyryl-CoA epimerase: PS467_32860.
12) 3-Oxododecanoyl-CoA <=> Decanoyl-CoA + Acetyl-CoA. Decanoyl-CoA + Acetyl-CoA <=> CoA + 3-Oxododecanoyl-CoA (R04742, EC 2.3.1.16). Catalysed by acetyl-CoA acyltransferase: PS467_08140, PS467_08620, PS467_13320, PS467_30780.
13) Decanoyl-CoA => trans-Dec-2-enoyl-CoA. Decanoyl-CoA + FAD <=> trans-Dec-2-enoyl-CoA + FADH2 (R04754, EC 1.3.3.6, 1.3.8.7, 1.3.8.8). Catalysed by acyl-CoA oxidase: PS467_07745; acyl-CoA dehydrogenase: PS467_00705, PS467_10200; long-chain-acyl-CoA dehydrogenase: PS467_15890.
14) trans-Dec-2-enoyl-CoA <=> (S)-Hydroxydecanoyl-CoA. (S)-Hydroxydecanoyl-CoA <=> trans-Dec-2-enoyl-CoA + H2O (R04744, EC 4.2.1.17). Catalysed by enoyl-CoA hydratase: PS467_28605; 3-hydroxyacyl-CoA dehydrogenase / enoyl-CoA hydratase / 3-hydroxybutyryl-CoA epimerase: PS467_32860.
15) (S)-Hydroxydecanoyl-CoA <=> 3-Oxodecanoyl-CoA. Reaction R04743. No gene is listed for this step.
16) 3-Oxodecanoyl-CoA <=> Octanoyl-CoA + Acetyl-CoA. Octanoyl-CoA + Acetyl-CoA <=> CoA + 3-Oxodecanoyl-CoA (R03778, EC 2.3.1.16). Catalysed by acetyl-CoA acyltransferase: PS467_08140, PS467_08620, PS467_13320, PS467_30780.
17) Octanoyl-CoA => trans-Oct-2-enoyl-CoA. Octanoyl-CoA + FAD <=> trans-Oct-2-enoyl-CoA + FADH2 (R03777, EC 1.3.3.6, 1.3.8.7, 1.3.8.8). Catalysed by acyl-CoA oxidase: PS467_07745; acyl-CoA dehydrogenase: PS467_00705, PS467_10200; long-chain-acyl-CoA dehydrogenase: PS467_15890.
18) trans-Oct-2-enoyl-CoA <=> (S)-3-Hydroxyoctanoyl-CoA. (S)-3-Hydroxyoctanoyl-CoA <=> trans-Oct-2-enoyl-CoA + H2O (R04746, EC 4.2.1.17). Catalysed by enoyl-CoA hydratase: PS467_28605; 3-hydroxyacyl-CoA dehydrogenase / enoyl-CoA hydratase / 3-hydroxybutyryl-CoA epimerase: PS467_32860.
19) (S)-3-Hydroxyoctanoyl-CoA <=> 3-Oxooctanoyl-CoA. (S)-3-Hydroxyoctanoyl-CoA + NAD+ <=> 3-Oxooctanoyl-CoA + NADH + H+ (R04745, EC 1.1.1.35). Catalysed by 3-hydroxyacyl-CoA dehydrogenase / enoyl-CoA hydratase / 3-hydroxybutyryl-CoA epimerase: PS467_32860.
20) 3-Oxooctanoyl-CoA <=> Hexanoyl-CoA + Acetyl-CoA. Hexanoyl-CoA + Acetyl-CoA <=> CoA + 3-Oxooctanoyl-CoA (R04747, EC 2.3.1.16). Catalysed by acetyl-CoA acyltransferase: PS467_08140, PS467_08620, PS467_13320, PS467_30780.
21) Hexanoyl-CoA => trans-Hex-2-enoyl-CoA. Hexanoyl-CoA + FAD <=> trans-Hex-2-enoyl-CoA + FADH2 (R04751, EC 1.3.3.6, 1.3.8.7, 1.3.8.8). Catalysed by acyl-CoA oxidase: PS467_07745; acyl-CoA dehydrogenase: PS467_00705, PS467_10200; long-chain-acyl-CoA dehydrogenase: PS467_15890.
22) trans-Hex-2-enoyl-CoA <=> (S)-Hydroxyhexanoyl-CoA. (S)-Hydroxyhexanoyl-CoA <=> trans-Hex-2-enoyl-CoA + H2O (R04749, EC 4.2.1.17). Catalysed by enoyl-CoA hydratase: PS467_28605; 3-hydroxyacyl-CoA dehydrogenase / enoyl-CoA hydratase / 3-hydroxybutyryl-CoA epimerase: PS467_32860.
23) (S)-Hydroxyhexanoyl-CoA <=> 3-Oxohexanoyl-CoA. (S)-Hydroxyhexanoyl-CoA + NAD+ <=> 3-Oxohexanoyl-CoA + NADH + H+ (R04748, EC 1.1.1.35). Catalysed by 3-hydroxyacyl-CoA dehydrogenase / enoyl-CoA hydratase / 3-hydroxybutyryl-CoA epimerase: PS467_32860.
24) 3-Oxohexanoyl-CoA <=> Butanoyl-CoA + Acetyl-CoA. Acetyl-CoA + Butanoyl-CoA <=> CoA + 3-Oxohexanoyl-CoA (R01177, EC 2.3.1.16, 2.3.1.9). Catalysed by acetyl-CoA C-acetyltransferase: PS467_06810, PS467_17635, PS467_28190, PS467_32855, PS467_36020; acetyl-CoA acyltransferase: PS467_08140, PS467_08620, PS467_13320, PS467_30780.
25) Butanoyl-CoA => Crotonoyl-CoA. Butanoyl-CoA + FAD <=> FADH2 + Crotonoyl-CoA (R01175, EC 1.3.3.6, 1.3.8.7). Catalysed by acyl-CoA oxidase: PS467_07745; acyl-CoA dehydrogenase: PS467_00705, PS467_10200.
26) Crotonoyl-CoA <=> (S)-3-Hydroxybutanoyl-CoA. (S)-3-Hydroxybutanoyl-CoA <=> Crotonoyl-CoA + H2O (R03026, EC 4.2.1.17). Catalysed by enoyl-CoA hydratase: PS467_28605; 3-hydroxyacyl-CoA dehydrogenase / enoyl-CoA hydratase / 3-hydroxybutyryl-CoA epimerase: PS467_32860.
27) (S)-3-Hydroxybutanoyl-CoA <=> Acetoacetyl-CoA. (S)-3-Hydroxybutanoyl-CoA + NAD+ <=> Acetoacetyl-CoA + NADH + H+ (R01975, EC 1.1.1.35). Catalysed by 3-hydroxyacyl-CoA dehydrogenase / enoyl-CoA hydratase / 3-hydroxybutyryl-CoA epimerase: PS467_32860.
28) Acetoacetyl-CoA <=> Acetyl-CoA. 2 Acetyl-CoA <=> CoA + Acetoacetyl-CoA (R00238, EC 2.3.1.16, 2.3.1.9). Catalysed by acetyl-CoA C-acetyltransferase: PS467_06810, PS467_17635, PS467_28190, PS467_32855, PS467_36020; acetyl-CoA acyltransferase: PS467_08140, PS467_08620, PS467_13320, PS467_30780.

Further reactions:
* Hexadecanoic acid <=> Palmitoyl-CoA. ATP + Hexadecanoic acid + CoA <=> AMP + Palmitoyl-CoA + Diphosphate (R01280, EC 6.2.1.3). Catalysed by long-chain-fatty-acid---CoA ligase: PS467_06855, PS467_07380, PS467_10210, PS467_12400, PS467_14850, PS467_15445, PS467_32020, PS467_32365.
* (S)-3-Hydroxybutanoyl-CoA <=> (R)-3-Hydroxybutanoyl-CoA (R03276, EC 5.1.2.3). Catalysed by 3-hydroxyacyl-CoA dehydrogenase / enoyl-CoA hydratase / 3-hydroxybutyryl-CoA epimerase: PS467_32860.
* Glutaryl-CoA => Crotonoyl-CoA. Glutaryl-CoA + FAD <=> FADH2 + Crotonoyl-CoA + CO2 (R02487, EC 1.3.8.6). Catalysed by glutaryl-CoA dehydrogenase: PS467_10490.
* Primary alcohol <=> Aldehyde. Primary alcohol + NAD+ <=> Aldehyde + NADH + H+ (R00623, EC 1.1.1.1). Catalysed by alcohol dehydrogenase: PS467_01240; S-(hydroxymethyl)glutathione dehydrogenase / alcohol dehydrogenase: PS467_13180; alcohol dehydrogenase, propanol-preferring: PS467_15395.
* Aldehyde <=> Fatty acid. Aldehyde + NAD+ + H2O <=> Fatty acid + NADH + H+ (R00631, EC 1.2.1.3). Catalysed by aldehyde dehydrogenase (NAD+): PS467_00250, PS467_13265, PS467_17930, PS467_19835, PS467_36000, PS467_38525, PS467_39895.
* Fatty acid => alpha-Hydroxy fatty acid. [Reduced NADPH---hemoprotein reductase] + Fatty acid + Oxygen <=> alpha-Hydroxy fatty acid + [Oxidized NADPH---hemoprotein reductase] + H2O (R04121, EC 1.14.14.1). Catalysed by cytochrome P450 / NADPH-cytochrome P450 reductase: PS467_38605.
* Oxidized rubredoxin => Reduced rubredoxin. 2 Reduced rubredoxin + NAD+ + H+ <=> 2 Oxidized rubredoxin + NADH (R02000, EC 1.18.1.3). Catalysed by 3-phenylpropionate/trans-cinnamate dioxygenase ferredoxin reductase component: PS467_05720, PS467_12275, PS467_14175.

Modules complete in this genome:
* beta-Oxidation, acyl-CoA synthesis (M00086)
* beta-Oxidation (M00087)
